Fatty acid biosynthesis in Hafnia alvei FB1

Class: Lipid metabolism. Proteins placed by automatic annotation (unreviewed entries).

Member: enoyl-[acyl-carrier-protein] reductase (NADH) (EC 1.3.1.9). Genes: AT03_10285 (A0A097R1Y2)
  a 2,3-saturated acyl-[ACP] + NAD(+) = a (2E)-enoyl-[ACP] + NADH + H(+) [RHEA:10240]
Member: beta-ketoacyl-[acyl-carrier-protein] synthase III (EC 2.3.1.180). Genes: fabH (AT03_12965, A0A097R397)
  malonyl-[ACP] + acetyl-CoA + H(+) = 3-oxobutanoyl-[ACP] + CO2 + CoA [RHEA:12080]
Member: 3-hydroxyacyl-[acyl-carrier-protein] dehydratase (EC 4.2.1.59); trans-2-decenoyl-[acyl-carrier-protein] isomerase (EC 5.3.3.14). Genes: fabA (AT03_08505, A0A097R118)
  a (3R)-hydroxyacyl-[ACP] = a (2E)-enoyl-[ACP] + H2O [RHEA:13097]
  (3R)-hydroxydecanoyl-[ACP] = (2E)-decenoyl-[ACP] + H2O [RHEA:41860]
  (2E)-decenoyl-[ACP] = (3Z)-decenoyl-[ACP] [RHEA:23568]
Member: 3-oxoacyl-[acyl-carrier-protein] reductase (EC 1.1.1.100). Genes: fabG (AT03_12955, A0A097R3B2)
  a (3R)-hydroxyacyl-[ACP] + NADP(+) = a 3-oxoacyl-[ACP] + NADPH + H(+) [RHEA:17397]
Member: beta-ketoacyl-[acyl-carrier-protein] synthase I (EC 2.3.1.41). Genes: AT03_14990 (A0A097R4B4)
  a fatty acyl-[ACP] + malonyl-[ACP] + H(+) = a 3-oxoacyl-[ACP] + holo-[ACP] + CO2 [RHEA:22836]
  (3Z)-decenoyl-[ACP] + malonyl-[ACP] + H(+) = 3-oxo-(5Z)-dodecenoyl-[ACP] + holo-[ACP] + CO2 [RHEA:54940]
Member: beta-ketoacyl-[acyl-carrier-protein] synthase I (EC 2.3.1.41); beta-ketoacyl-[acyl-carrier-protein] synthase II (EC 2.3.1.179). Genes: AT03_12945 (A0A097R3B8)
  a fatty acyl-[ACP] + malonyl-[ACP] + H(+) = a 3-oxoacyl-[ACP] + holo-[ACP] + CO2 [RHEA:22836]
  (9Z)-hexadecenoyl-[ACP] + malonyl-[ACP] + H(+) = 3-oxo-(11Z)-octadecenoyl-[ACP] + holo-[ACP] + CO2 [RHEA:55040]
Member: [acyl-carrier-protein] S-malonyltransferase (EC 2.3.1.39). Genes: AT03_07090 (A0A097R0E9), AT03_12960 (A0A097R3B1)
  holo-[ACP] + malonyl-CoA = malonyl-[ACP] + CoA [RHEA:41792]
Other members. Genes: AT03_06420 (A0A097R014), acpP (AT03_12950, A0A097R3A9), AT03_19750 (A0A097R6P2)
